Organism: Oryza sativa Japonica Group

Ligands in cell-cell communication lists:
Os01g0382400: listed by PlantPhoneDB; from orthologs
Os03g0151800: listed by PlantPhoneDB; from orthologs
Q7F2P0: listed by PlantPhoneDB; from orthologs

Receptor: PDX12
Protein name: Probable pyridoxal 5'-phosphate synthase subunit PDX1.2